# Benzoate degradation - Corynebacterium freiburgense
KEGG pathway cfg00362
Organism: Corynebacterium freiburgense (Prokaryotes > Bacteria > Actinomycetota > Corynebacterium)
Projected from a reference pathway through KEGG orthologs, so not all of it need apply to this organism.
Class: Metabolism > Xenobiotics biodegradation and metabolism

[Reactions]
- Cyclohexane-1-carboxylate => trans-4-Hydroxycyclohexanecarboxylate. Cyclohexane-1-carboxylate + 2 Reduced ferredoxin + Oxygen + 2 H+ <=> trans-4-Hydroxycyclohexanecarboxylate + 2 Oxidized ferredoxin + H2O (R13327, EC 1.14.15.40). Catalysed by 3-phenylpropionate/trans-cinnamate dioxygenase ferredoxin reductase component: bedA (CFREI_11785).
- 2-Hydroxy-2,4-pentadienoate => 4-Hydroxy-2-oxopentanoate. 2-Hydroxy-2,4-pentadienoate + H2O <=> 4-Hydroxy-2-oxopentanoate (R02601, EC 4.2.1.80). Catalysed by 2-keto-4-pentenoate hydratase: mhpD (CFREI_11815).
- 4-Hydroxy-2-oxopentanoate => Acetaldehyde + Pyruvate. Acetaldehyde + Pyruvate <=> 4-Hydroxy-2-oxopentanoate (R00750, EC 4.1.3.39). Catalysed by 4-hydroxy 2-oxovalerate aldolase: CFREI_11805.
- Acetaldehyde <=> Acetyl-CoA. Acetaldehyde + CoA + NAD+ <=> Acetyl-CoA + NADH + H+ (R00228, EC 1.2.1.10). Catalysed by acetaldehyde dehydrogenase: mhpF (CFREI_11810).
- 2-Hydroxymuconate <=> gamma-Oxalocrotonate (R03966, EC 5.3.2.6). Catalysed by 4-oxalocrotonate tautomerase: ywhB (CFREI_08315).
- 2-Carboxy-2,5-dihydro-5-oxofuran-2-acetate <=> 2-Oxo-2,3-dihydrofuran-5-acetate. 2-Carboxy-2,5-dihydro-5-oxofuran-2-acetate <=> 2-Oxo-2,3-dihydrofuran-5-acetate + CO2 (R03470, EC 4.1.1.44). Catalysed by 4-carboxymuconolactone decarboxylase: CFREI_08310, CFREI_08605.
- Glutaryl-CoA => Crotonoyl-CoA. Glutaryl-CoA + Electron-transferring flavoprotein <=> Crotonoyl-CoA + Reduced electron-transferring flavoprotein + CO2 (R02488, EC 1.3.8.6). Catalysed by glutaryl-CoA dehydrogenase: mmgC (CFREI_01570).
- Acetoacetyl-CoA => Acetyl-CoA. 2 Acetyl-CoA <=> CoA + Acetoacetyl-CoA (R00238, EC 2.3.1.9). Catalysed by acetyl-CoA C-acetyltransferase: CFREI_01545.
